Glycine, serine and threonine metabolism - Melissococcus plutonius ATCC 35311
KEGG pathway mps00260
Organism: Melissococcus plutonius ATCC 35311 (Prokaryotes > Bacteria > Bacilli > Melissococcus)
Projected from a reference pathway through KEGG orthologs, so not all of it need apply to this organism.
Class: Metabolism > Amino acid metabolism

Reactions:
  Glycine <=> L-Serine. 5,10-Methylenetetrahydrofolate + Glycine + H2O <=> Tetrahydrofolate + L-Serine (R00945, EC 2.1.2.1). Catalysed by glycine hydroxymethyltransferase: MPTP_1543.
  L-Serine => Pyruvate. L-Serine <=> Pyruvate + Ammonia (R00220, EC 4.3.1.17). Catalysed by L-serine dehydratase: MPTP_1948, MPTP_1953, MPTP_1763.
  Dihydrolipoylprotein => Lipoylprotein. Dihydrolipoylprotein + NAD+ <=> Lipoylprotein + NADH + H+ (R03815, EC 1.8.1.4). Catalysed by dihydrolipoyl dehydrogenase: MPTP_0948.
  D-Glycerate => 2-Phospho-D-glycerate. D-Glycerate + ATP <=> 2-Phospho-D-glycerate + ADP (R08572, EC 2.7.1.165). Catalysed by glycerate 2-kinase: MPTP_0079.
  2-Phospho-D-glycerate <=> 3-Phospho-D-glycerate (R01518, EC 5.4.2.11). Catalysed by 2,3-bisphosphoglycerate-dependent phosphoglycerate mutase: MPTP_0235.
